Regulation of TP53 Expression

Organism: Xenopus tropicalis
Source: Reactome R-XTR-6804754

Inferred computationally, by protein orthology, from the curated human pathway; names of forms and residue numbers follow that pathway's proteins.

References, PMID: 7859740, 7878469, 17264218

Parent pathway: Regulation of TP53 Expression and Degradation

Steps:

(1) TP53 forms homotetramers
Equation: 4 TP53 -> TP53 Tetramer
Location: nucleoplasm
Where:
  TP53 Tetramer = complex of 4 TP53
References, PMID: 7891710, 7859740, 7878469, 7813439
Leads on, in another pathway, to: BANP binds TP53 (in Regulation of TP53 Activity through Association with Co-factors); CDK2 phosphorylates TP53 (in Regulation of TP53 Activity through Phosphorylation); RUNX3 binds TP53 (in RUNX3 regulates CDKN1A transcription); TAF1 phosphorylates TP53 (in Regulation of TP53 Activity through Phosphorylation); AURKA phosphorylates TP53 (in Regulation of TP53 Activity through Phosphorylation); p-PKR dimer phosphorylates TP53 tetramer (in PKR-mediated signaling); TP53 binds HIPK1 (in Regulation of TP53 Activity through Phosphorylation); CDK5 phosphorylates TP53 (in Regulation of TP53 Activity through Phosphorylation); EHMT1:EHMT2 dimethylates TP53 (in Regulation of TP53 Activity through Methylation); TP53RK phosphorylates TP53 (in Regulation of TP53 Activity through Phosphorylation)

Genes (1): tp53